Abscisate biosynthesis in Vigna unguiculata

Class: Plant hormone biosynthesis. Proteins placed by automatic annotation (unreviewed entries).

Member: zeaxanthin epoxidase (EC 1.14.15.21). Genes: CpABA1 (Q9FS22), DEO72_LG2g1959 (A0A4D6KZR3), DEO72_LG4g2295 (A0A4D6LS75)
  all-trans-zeaxanthin + 4 reduced [2Fe-2S]-[ferredoxin] + 2 O2 + 4 H(+) = all-trans-violaxanthin + 4 oxidized [2Fe-2S]-[ferredoxin] + 2 H2O [RHEA:32443]
